One subsystem of EMBL GEMs Streptomyces aidingensis CGMCC 4 5739, a genome-scale metabolic model of Streptomyces aidingensis CGMCC 4 5739: 57 reactions and 15 genes.
The model file names no subsystems; reactions are grouped by the subsystem or pathway that their identifiers have in BiGG, VMH, KEGG or MetaCyc, so a group may be only a fragment of its pathway.

1. 2-acyl-glycerophospho-ethanolamine acyltransferase (n-C12:0)
   2-Acyl-sn-glycero-3-phosphoethanolamine (n-C12:0) + ATP + Dodecanoate (n-C12:0) => AMP + Phosphatidylethanolamine (didodecanoyl, n-C12:0) + Diphosphate  (cytosol)

2. 2-acyl-glycerophospho-ethanolamine acyltransferase (n-C14:0)
   2-Acyl-sn-glycero-3-phosphoethanolamine (n-C14:0) + ATP + Tetradecanoate (n-C14:0) => AMP + Phosphatidylethanolamine (ditetradecanoyl, n-C14:0) + Diphosphate  (cytosol)

3. 2-acyl-glycerophospho-ethanolamine acyltransferase (n-C14:1)
   2-Acyl-sn-glycero-3-phosphoethanolamine (n-C14:1) + ATP + Tetradecenoate (n-C14:1) => AMP + Phosphatidylethanolamine (ditetradec-7-enoyl, n-C14:1) + Diphosphate  (cytosol)

4. 2-acyl-glycerophospho-ethanolamine acyltransferase (n-C16:0), EC 2.3.1.40
   2-Acyl-sn-glycero-3-phosphoethanolamine (n-C16:0) + ATP + Hexadecanoate (n-C16:0) => AMP + Phosphatidylethanolamine (dihexadecanoyl, n-C16:0) + Diphosphate  (cytosol)

5. 2-acyl-glycerophospho-ethanolamine acyltransferase (n-C16:1)
   2-Acyl-sn-glycero-3-phosphoethanolamine (n-C16:1) + ATP + Hexadecenoate (n-C16:1) => AMP + Phosphatidylethanolamine (dihexadec-9enoyl, n-C16:1) + Diphosphate  (cytosol)

6. 2-acyl-glycerophospho-glycerol acyltransferase (n-C12:0)
   2-Acyl-sn-glycero-3-phosphoglycerol (n-C12:0) + ATP + Dodecanoate (n-C12:0) => AMP + Phosphatidylglycerol (didodecanoyl, n-C12:0) + Diphosphate  (cytosol)

7. 2-acyl-glycerophospho-glycerol acyltransferase (n-C14:0)
   2-Acyl-sn-glycero-3-phosphoglycerol (n-C14:0) + ATP + Tetradecanoate (n-C14:0) => AMP + Phosphatidylglycerol (ditetradecanoyl, n-C14:0) + Diphosphate  (cytosol)

8. 2-acyl-glycerophospho-glycerol acyltransferase (n-C14:1)
   2-Acyl-sn-glycero-3-phosphoglycerol (n-C14:1) + ATP + Tetradecenoate (n-C14:1) => AMP + Phosphatidylglycerol (ditetradec-7-enoyl, n-C14:1) + Diphosphate  (cytosol)

9. 2-acyl-glycerophospho-glycerol acyltransferase (n-C16:0)
   2-Acyl-sn-glycero-3-phosphoglycerol (n-C16:0) + ATP + Hexadecanoate (n-C16:0) => AMP + Phosphatidylglycerol (dihexadecanoyl, n-C16:0) + Diphosphate  (cytosol)

10. Acyl-(acyl carrier protein):phosphate acyltransferase (C18:0)
   H+ + Octadecanoyl-ACP (n-C18:0ACP) + Phosphate => Acyl carrier protein + Octadecanoyl-phosphate (n-C18:0)  (cytosol)

11. Acylphosphatase (C18:0)
   H2O + Octadecanoyl-phosphate (n-C18:0) => 2 H+ + Octadecanoate (n-C18:0) + Phosphate  (cytosol)
   Genes: WP_093839129.1

12. 2-acyl-glycerophospho-ethanolamine acyltransferase (n-C18:0), EC 2.3.1.40
   2-Acyl-sn-glycero-3-phosphoethanolamine (n-C18:0) + ATP + Octadecanoate (n-C18:0) => AMP + Phosphatidylethanolamine (dioctadecanoyl, n-C18:0) + Diphosphate  (cytosol)

13. 2-acyl-glycerophospho-glycerol acyltransferase (n-C18:0)
   2-Acyl-sn-glycero-3-phosphoglycerol (n-C18:0) + ATP + Octadecanoate (n-C18:0) => AMP + Phosphatidylglycerol (dioctadecanoyl, n-C18:0) + Diphosphate  (cytosol)

14. Acyl-(acyl carrier protein):phosphate acyltransferase (C18:1)
   H+ + Cis-octadec-11-enoyl-[acyl-carrier protein] (n-C18:1) + Phosphate => Acyl carrier protein + Octadecanoyl-phosphate (n-C18:1)  (cytosol)

15. Acylphosphatase (C18:1)
   H2O + Octadecanoyl-phosphate (n-C18:1) => 2 H+ + Octadecenoate (n-C18:1) + Phosphate  (cytosol)
   Genes: WP_093839129.1

16. 2-acyl-glycerophospho-ethanolamine acyltransferase (n-C18:1)
   2-Acyl-sn-glycero-3-phosphoethanolamine (n-C18:1) + ATP + Octadecenoate (n-C18:1) => AMP + Phosphatidylethanolamine (dioctadec-11-enoyl, n-C18:1) + Diphosphate  (cytosol)

17. 2-acyl-glycerophospho-glycerol acyltransferase (n-C18:1)
   2-Acyl-sn-glycero-3-phosphoglycerol (n-C18:1) + ATP + Octadecenoate (n-C18:1) => AMP + Phosphatidylglycerol (dioctadec-11-enoyl, n-C18:1) + Diphosphate  (cytosol)

18. Aldose reductase (acetol)
   Acetol + H+ + NADH => (R)-Propane-1,2-diol + NAD+  (cytosol)

19. Diacylglycerol kinase (n-C14:1)
   1,2-Diacyl-sn-glycerol (ditetradec-7-enoyl, n-C14:1) + ATP => ADP + H+ + 1,2-ditetradec-7-enoyl-sn-glycerol 3-phosphate  (cytosol)
   Genes: WP_093840607.1

20. Diacylglycerol kinase (n-C16:0), EC 2.7.1.107
   1,2-Diacyl-sn-glycerol (dihexadecanoyl, n-C16:0) + ATP => ADP + H+ + 1,2-dihexadecanoyl-sn-glycerol 3-phosphate  (cytosol)
   Genes: WP_093839627.1 or WP_093840607.1

21. CDP-diacylglycerol synthetase (n-C16:0), EC 2.7.7.41
   CTP + H+ + 1,2-dihexadecanoyl-sn-glycerol 3-phosphate => CDP-1,2-dihexadecanoylglycerol + Diphosphate  (cytosol)
   Genes: WP_093839542.1

22. Phosphatidylglycerol synthase (n-C16:0), EC 2.7.8.5
   CDP-1,2-dihexadecanoylglycerol + Glycerol 3-phosphate => CMP + H+ + Phosphatidylglycerophosphate (dihexadecanoyl, n-C16:0)  (cytosol)
   Genes: WP_093839845.1 or WP_093841333.1

23. Diacylglycerol kinase (n-C16:1)
   1,2-Diacyl-sn-glycerol (dihexadec-9-enoyl, n-C16:1) + ATP => ADP + H+ + 1,2-dihexadec-9-enoyl-sn-glycerol 3-phosphate  (cytosol)
   Genes: WP_093840607.1

24. Diacylglycerol kinase (n-C18:0)
   1,2-Diacyl-sn-glycerol (dioctadecanoyl, n-C18:0) + ATP => ADP + H+ + 1,2-dioctadecanoyl-sn-glycerol 3-phosphate  (cytosol)
   Genes: WP_093840607.1

25. Diacylglycerol kinase (n-C18:1)
   1,2-Diacyl-sn-glycerol (dioctadec-11-enoyl, n-C18:1) + ATP => ADP + H+ + 1,2-dioctadec-11-enoyl-sn-glycerol 3-phosphate  (cytosol)
   Genes: WP_093840607.1

26. Glycerophosphodiester phosphodiesterase (Glycerophosphocholine), EC 3.1.4.46
   Sn-Glycero-3-phosphocholine + H2O => Choline + Glycerol 3-phosphate + H+  (cytosol)
   Genes: WP_093839037.1 or WP_093839551.1

27. Glycerol-3-phosphate acyltransferase (C16:0), EC 2.3.1.15
   Glycerol 3-phosphate + Palmitoyl-ACP (n-C16:0ACP) => 1-hexadecanoyl-sn-glycerol 3-phosphate + Acyl carrier protein  (cytosol)

28. 1-hexadecanoyl-sn-glycerol 3-phosphate O-acyltransferase (n-C16:0), EC 2.3.1.51
   1-hexadecanoyl-sn-glycerol 3-phosphate + Palmitoyl-ACP (n-C16:0ACP) => Acyl carrier protein + 1,2-dihexadecanoyl-sn-glycerol 3-phosphate  (cytosol)
   Genes: WP_093839499.1 or WP_093840674.1

29. Glycerol-3-phosphate acyltransferase (C16:1), EC 2.3.1.15
   Glycerol 3-phosphate + Cis-hexadec-9-enoyl-[acyl-carrier protein] (n-C16:1) => 1-hexadec-9-enoyl-sn-glycerol 3-phosphate + Acyl carrier protein  (cytosol)

30. 1-hexadec-7-enoyl-sn-glycerol 3-phosphate O-acyltransferase (n-C16:1), EC 2.3.1.51
   1-hexadec-9-enoyl-sn-glycerol 3-phosphate + Cis-hexadec-9-enoyl-[acyl-carrier protein] (n-C16:1) => Acyl carrier protein + 1,2-dihexadec-9-enoyl-sn-glycerol 3-phosphate  (cytosol)
   Genes: WP_093839499.1

31. Glycerol-3-phosphate dehydrogenase (NAD), EC 1.1.1.94
   Glycerol 3-phosphate + NAD+ <=> Dihydroxyacetone phosphate + H+ + NADH  (cytosol)
   Genes: WP_093836673.1 or WP_093839500.1 or WP_093841309.1

32. Glycerophosphodiester phosphodiesterase (Glycerophosphoethanolamine), EC 3.1.4.46
   Sn-Glycero-3-phosphoethanolamine + H2O => Ethanolamine + Glycerol 3-phosphate + H+  (cytosol)
   Genes: WP_093839037.1 or WP_093839551.1 or WP_093840116.1 or WP_093840673.1

33. Glycerophosphodiester phosphodiesterase (Glycerophosphoglycerol), EC 3.1.4.46
   Glycerophosphoglycerol + H2O => Glycerol + Glycerol 3-phosphate + H+  (cytosol)
   Genes: WP_093839037.1

34. Phosphatidate phosphatase (periplasmic, n-C14:1)
   H2O + 1,2-ditetradec-7-enoyl-sn-glycerol 3-phosphate => 1,2-Diacyl-sn-glycerol (ditetradec-7-enoyl, n-C14:1) + Phosphate  (periplasm)

35. Phosphatidate phosphatase (periplasmic, n-C16:0), EC 3.1.3.4
   H2O + 1,2-dihexadecanoyl-sn-glycerol 3-phosphate => 1,2-Diacyl-sn-glycerol (dihexadecanoyl, n-C16:0) + Phosphate  (periplasm)

36. Phosphatidate phosphatase (periplasmic, n-C16:1)
   H2O + 1,2-dihexadec-9-enoyl-sn-glycerol 3-phosphate => 1,2-Diacyl-sn-glycerol (dihexadec-9-enoyl, n-C16:1) + Phosphate  (periplasm)

37. Phosphatidate phosphatase (periplasmic, n-C18:0)
   H2O + 1,2-dioctadecanoyl-sn-glycerol 3-phosphate => 1,2-Diacyl-sn-glycerol (dioctadecanoyl, n-C18:0) + Phosphate  (periplasm)

38. Phosphatidate phosphatase (periplasmic, n-C18:1)
   H2O + 1,2-dioctadec-11-enoyl-sn-glycerol 3-phosphate => 1,2-Diacyl-sn-glycerol (dioctadec-11-enoyl, n-C18:1) + Phosphate  (periplasm)

39. Phosphatidylglycerol phosphate phosphatase (periplasm, n-C16:0), EC 3.1.3.27
   H2O + Phosphatidylglycerophosphate (dihexadecanoyl, n-C16:0) => Phosphatidylglycerol (dihexadecanoyl, n-C16:0) + Phosphate  (periplasm)

40. Phospholipase A1 (phosphatidylglycerol, n-C16:0) (periplasm)
   H2O + Phosphatidylglycerol (dihexadecanoyl, n-C16:0) => 2-Acyl-sn-glycero-3-phosphoglycerol (n-C16:0) + H+ + Hexadecanoate (n-C16:0)  (periplasm)

41. Phospholipase A2 (phosphatidylglycerol, n-C16:0) (periplasm)
   H2O + Phosphatidylglycerol (dihexadecanoyl, n-C16:0) => 1-Acyl-sn-glycero-3-phosphoglycerol (n-C16:0) + H+ + Hexadecanoate (n-C16:0)  (periplasm)

42. Lysophospholipase L1 (2-acylglycerophosphoglycerol, n-C16:0) (periplasm)
   1-Acyl-sn-glycero-3-phosphoglycerol (n-C16:0) + H2O => Glycerophosphoglycerol + H+ + Hexadecanoate (n-C16:0)  (periplasm)

43. Phospholipase A1 (phosphatidylethanolamine, n-C12:0) (periplasm)
   H2O + Phosphatidylethanolamine (didodecanoyl, n-C12:0) => 2-Acyl-sn-glycero-3-phosphoethanolamine (n-C12:0) + Dodecanoate (n-C12:0) + H+  (periplasm)

44. Phospholipase A1 (phosphatidylethanolamine, n-C14:0) (periplasm)
   H2O + Phosphatidylethanolamine (ditetradecanoyl, n-C14:0) => 2-Acyl-sn-glycero-3-phosphoethanolamine (n-C14:0) + H+ + Tetradecanoate (n-C14:0)  (periplasm)

45. Phospholipase A1 (phosphatidylethanolamine, n-C14:1) (periplasm)
   H2O + Phosphatidylethanolamine (ditetradec-7-enoyl, n-C14:1) => 2-Acyl-sn-glycero-3-phosphoethanolamine (n-C14:1) + H+ + Tetradecenoate (n-C14:1)  (periplasm)

46. Phospholipase A1 (phosphatidylethanolamine, n-C16:0) (periplasm), EC 3.1.1.32
   H2O + Phosphatidylethanolamine (dihexadecanoyl, n-C16:0) => 2-Acyl-sn-glycero-3-phosphoethanolamine (n-C16:0) + H+ + Hexadecanoate (n-C16:0)  (periplasm)

47. Phospholipase A1 (phosphatidylethanolamine, n-C16:1) (periplasm)
   H2O + Phosphatidylethanolamine (dihexadec-9enoyl, n-C16:1) => 2-Acyl-sn-glycero-3-phosphoethanolamine (n-C16:1) + H+ + Hexadecenoate (n-C16:1)  (periplasm)

48. Phospholipase A1 (phosphatidylethanolamine, n-C18:0) (periplasm), EC 3.1.1.32
   H2O + Phosphatidylethanolamine (dioctadecanoyl, n-C18:0) => 2-Acyl-sn-glycero-3-phosphoethanolamine (n-C18:0) + H+ + Octadecanoate (n-C18:0)  (periplasm)

49. Phospholipase A1 (phosphatidylethanolamine, n-C18:1) (periplasm)
   H2O + Phosphatidylethanolamine (dioctadec-11-enoyl, n-C18:1) => 2-Acyl-sn-glycero-3-phosphoethanolamine (n-C18:1) + H+ + Octadecenoate (n-C18:1)  (periplasm)

50. Phospholipase A1 (phosphatidylglycerol, n-C12:0) (periplasm)
   H2O + Phosphatidylglycerol (didodecanoyl, n-C12:0) => 2-Acyl-sn-glycero-3-phosphoglycerol (n-C12:0) + Dodecanoate (n-C12:0) + H+  (periplasm)

51. Phospholipase A1 (phosphatidylglycerol, n-C14:0) (periplasm)
   H2O + Phosphatidylglycerol (ditetradecanoyl, n-C14:0) => 2-Acyl-sn-glycero-3-phosphoglycerol (n-C14:0) + H+ + Tetradecanoate (n-C14:0)  (periplasm)

52. Phospholipase A1 (phosphatidylglycerol, n-C14:1) (periplasm)
   H2O + Phosphatidylglycerol (ditetradec-7-enoyl, n-C14:1) => 2-Acyl-sn-glycero-3-phosphoglycerol (n-C14:1) + H+ + Tetradecenoate (n-C14:1)  (periplasm)

53. Phospholipase A1 (phosphatidylglycerol, n-C18:0) (periplasm)
   H2O + Phosphatidylglycerol (dioctadecanoyl, n-C18:0) => 2-Acyl-sn-glycero-3-phosphoglycerol (n-C18:0) + H+ + Octadecanoate (n-C18:0)  (periplasm)

54. Phospholipase A1 (phosphatidylglycerol, n-C18:1) (periplasm)
   H2O + Phosphatidylglycerol (dioctadec-11-enoyl, n-C18:1) => 2-Acyl-sn-glycero-3-phosphoglycerol (n-C18:1) + H+ + Octadecenoate (n-C18:1)  (periplasm)

55. Phospholipase A2 (phosphatidate, n-C16:1) (periplasm)
   H2O + 1,2-dihexadec-9-enoyl-sn-glycerol 3-phosphate => 1-hexadec-9-enoyl-sn-glycerol 3-phosphate + H+ + Hexadecenoate (n-C16:1)  (periplasm)

56. Lysophospholipase L1 (2-acylglycerophosphotidate, n-C16:1) (periplasm)
   1-hexadec-9-enoyl-sn-glycerol 3-phosphate + H2O => Glycerol 3-phosphate + H+ + Hexadecenoate (n-C16:1)  (periplasm)

57. Sulfite reductase
   5 H+ + 3 NADH + Sulfite => 3 H2O + Hydrogen sulfide + 3 NAD+  (cytosol)

Subsystem: Glycerophospholipid metabolism